# Methane metabolism - Ruminiclostridium cellulolyticum
KEGG pathway cce00680
Organism: Ruminiclostridium cellulolyticum (Prokaryotes > Bacteria > Clostridia > Ruminiclostridium)
Genes are placed on KEGG's reference pathway by orthology. The organism may not use every step.
Class: Metabolism > Energy metabolism

Methane is metabolized principally by methanotrophs and methanogens in the global carbon cycle. Methanotrophs consume methane as the only source of carbon, while methanogens produce methane as a metabolic byproduct. Methylotrophs, which are microorganisms that can obtain energy for growth by oxidizing one-carbon compounds, such as methanol and methane, are situated between methanotrophs and methanogens. Methanogens can obtain energy for growth by converting a limited number of substrates to methane under anaerobic conditions. Three types of methanogenic pathways are known: CO2 to methane, methanol to methane, and acetate to methane. Methanogens use 2-mercaptoethanesulfonate (CoM; coenzyme M) as the terminal methyl carrier in methanogenesis and have four enzymes for CoM biosynthesis. Coenzyme B-Coenzyme M heterodisulfide reductase (Hdr), requiring for the final reaction steps of methanogenic pathway, is divided into two types: cytoplasmic HdrABC in most methanogens and membrane-bound HdrED in Methanosarcina species. In methanotrophs and methyltrophs methane is oxidized to form formaldehyde, which is at the diverging point for further oxidation to CO2 for energy source and assimilation for biosynthesis. There are three pathways that convert formaldehyde to C2 or C3 compounds: serine pathway, ribulose monophosphate pathway, and xylulose monophosphate pathway. The first two pathways are found in prokaryotes and the third is found in yeast. As a special case of methylotrophs, various amines can be used as carbon sources in trimethylamine metabolism.

Formaldehyde assimilation, ribulose monophosphate pathway (module M00345, partly present):
1. D-Ribulose 5-phosphate + Formaldehyde => D-arabino-Hex-3-ulose 6-phosphate. Reaction R05338. No gene is listed for this step.
2. D-arabino-Hex-3-ulose 6-phosphate => D-Fructose 6-phosphate. Reaction R05339. No gene is listed for this step.
3. D-Fructose 6-phosphate => D-Fructose 1,6-bisphosphate. ATP + D-Fructose 6-phosphate <=> ADP + D-Fructose 1,6-bisphosphate (R00756, EC 2.7.1.11). Catalysed by 6-phosphofructokinase 1: Ccel_2612; ATP-dependent phosphofructokinase / diphosphate-dependent phosphofructokinase: Ccel_2223.
4. D-Fructose 1,6-bisphosphate <=> D-Glyceraldehyde 3-phosphate. D-Fructose 1,6-bisphosphate <=> Glycerone phosphate + D-Glyceraldehyde 3-phosphate (R01068, EC 4.1.2.13). Catalysed by fructose-bisphosphate aldolase, class II: Ccel_2222; fructose-bisphosphate aldolase / 2-amino-3,7-dideoxy-D-threo-hept-6-ulosonate synthase: Ccel_2373.

Further reactions:
- Glycine => L-Serine. 5,10-Methylenetetrahydrofolate + Glycine + H2O <=> Tetrahydrofolate + L-Serine (R00945, EC 2.1.2.1). Catalysed by glycine hydroxymethyltransferase: Ccel_1680.
- Hydroxypyruvate => D-Glycerate. D-Glycerate + NAD+ <=> Hydroxypyruvate + NADH + H+ (R01388, EC 1.1.1.29). Catalysed by glycerate dehydrogenase: Ccel_3425.
- 2-Phospho-D-glycerate <=> Phosphoenolpyruvate. 2-Phospho-D-glycerate <=> Phosphoenolpyruvate + H2O (R00658, EC 4.2.1.11). Catalysed by enolase 1/2/3: Ccel_2254.
- Acetate <=> Acetyl phosphate. ATP + Acetate <=> ADP + Acetyl phosphate (R00315, EC 2.7.2.1). Catalysed by acetate kinase: Ccel_2136.
- Acetyl phosphate <=> Acetyl-CoA. Acetyl-CoA + Orthophosphate <=> CoA + Acetyl phosphate (R00230, EC 2.3.1.8). Catalysed by phosphate acetyltransferase: Ccel_2137.
- Acetate <=> Acetyl-CoA. ATP + Acetate + CoA <=> AMP + Diphosphate + Acetyl-CoA (R00235, EC 6.2.1.1). Catalysed by acetyl-CoA synthetase: Ccel_0494, Ccel_1469.
- L-Tyrosine => Tyramine. L-Tyrosine <=> Tyramine + CO2 (R00736, EC 4.1.1.25). Catalysed by tyrosine decarboxylase / aspartate 1-decarboxylase: Ccel_1039.
- 3-Phospho-D-glycerate => 3-Phosphonooxypyruvate. 3-Phospho-D-glycerate + NAD+ <=> 3-Phosphonooxypyruvate + NADH + H+ (R01513, EC 1.1.1.95). Catalysed by D-3-phosphoglycerate dehydrogenase / 2-oxoglutarate reductase: Ccel_1189.
- CO2 <=> CO. CO + H2O + 2 Oxidized ferredoxin <=> CO2 + 2 Reduced ferredoxin + 2 H+ (R07157, EC 1.2.7.4). Catalysed by anaerobic carbon-monoxide dehydrogenase catalytic subunit: Ccel_0438, Ccel_2918.
- L-Serine => 5,10-Methylenetetrahydromethanopterin. L-Serine + 5,6,7,8-Tetrahydromethanopterin <=> 5,10-Methylenetetrahydromethanopterin + Glycine + H2O (R09099, EC 2.1.2.1). Catalysed by glycine hydroxymethyltransferase: Ccel_1680.
- 2-Phospho-D-glycerate <=> 3-Phospho-D-glycerate (R01518, EC 5.4.2.12). Catalysed by 2,3-bisphosphoglycerate-independent phosphoglycerate mutase: Ccel_2259, Ccel_0175; 2,3-bisphosphoglycerate-independent phosphoglycerate mutase: Ccel_2140.
- 2-Oxoadipate => (R)-(Homo)2-citrate. 2-Oxoadipate + Acetyl-CoA + H2O <=> (R)-(Homo)2-citrate + CoA (R08331, EC 2.3.3.-). Catalysed by methanogen homocitrate synthase: Ccel_1624.
- 2-Oxopimelate => (R)-(Homo)3-citrate. 2-Oxopimelate + Acetyl-CoA + H2O <=> (R)-(Homo)3-citrate + CoA (R08332, EC 2.3.3.-). Catalysed by methanogen homocitrate synthase: Ccel_1624.
